Organism: Gordonia hirsuta DSM 44140 = NBRC 16056. Proteins placed by automatic annotation (unreviewed entries).

Sub-pathway: FMN from riboflavin (ATP route)
Step 1 of 1: riboflavin kinase (EC 2.7.1.26); FAD synthase (EC 2.7.7.2). Genes: ribC (GOHSU_42_00120, L7LBM6)
  riboflavin + ATP = FMN + ADP + H(+) [RHEA:14357]
  FMN + ATP + H(+) = FAD + diphosphate [RHEA:17237]

Pathway: FMN biosynthesis (cofactor biosynthesis) in Gordonia hirsuta DSM 44140 = NBRC 16056.
